Pathway: Pyrimidine metabolism - Rickettsia akari
KEGG pathway rak00240
Organism: Rickettsia akari (Prokaryotes > Bacteria > Alphaproteobacteria > Rickettsia)
Genes are placed on KEGG's reference pathway by orthology. The organism may not use every step.
Class: Metabolism > Nucleotide metabolism

Pyrimidine deoxyribonucleotide biosynthesis, UDP => dTTP (module M00938, complete in this genome):
Step 1: UDP => dUDP. dUDP + Thioredoxin disulfide + H2O <=> Thioredoxin + UDP (R02018, EC 1.17.4.1). Catalysed by ribonucleoside-diphosphate reductase alpha chain: A1C_03480; ribonucleoside-diphosphate reductase beta chain: nrdF (A1C_03485).
Step 2: dUDP <=> dUTP. ATP + dUDP <=> ADP + dUTP (R02331, EC 2.7.4.6). Catalysed by nucleoside-diphosphate kinase: ndk (A1C_00450).
Step 3: dUTP => dUMP. dUTP + H2O <=> dUMP + Diphosphate (R02100, EC 3.6.1.23). Catalysed by dUTP diphosphatase: dut (A1C_02980).
Step 4: dUMP => dTMP. 5,10-Methylenetetrahydrofolate + dUMP + NADPH + H+ <=> Tetrahydrofolate + dTMP + NADP+ (R06613, EC 2.1.1.148). Catalysed by thymidylate synthase (FAD): thyX (A1C_02260).
Step 5: dTMP => dTDP. ATP + dTMP <=> ADP + dTDP (R02094, EC 2.7.4.9). Catalysed by dTMP kinase: tdk (A1C_05335).
Step 6: dTDP <=> dTTP. ATP + dTDP <=> ADP + dTTP (R02093, EC 2.7.4.6). Catalysed by nucleoside-diphosphate kinase: ndk.

Deoxyribonucleotide biosynthesis, ADP/GDP/CDP/UDP => dATP/dGTP/dCTP/dUTP (module M00053, complete in this genome):
Step 1: ADP => dADP. dADP + Thioredoxin disulfide + H2O <=> Thioredoxin + ADP (R02017, EC 1.17.4.1). Catalysed by ribonucleoside-diphosphate reductase alpha chain: A1C_03480; ribonucleoside-diphosphate reductase beta chain: nrdF.
Step 2: dADP => dATP. ATP + dADP <=> ADP + dATP (R01137, EC 2.7.4.6). Catalysed by nucleoside-diphosphate kinase: ndk.
Step 3: New starting compound: GDP => dGDP. dGDP + Thioredoxin disulfide + H2O <=> GDP + Thioredoxin (R02019, EC 1.17.4.1). Catalysed by ribonucleoside-diphosphate reductase alpha chain: A1C_03480; ribonucleoside-diphosphate reductase beta chain: nrdF.
Step 4: dGDP => dGTP. ATP + dGDP <=> ADP + dGTP (R01857, EC 2.7.4.6). Catalysed by nucleoside-diphosphate kinase: ndk.
Step 5: New starting compound: CDP => dCDP. dCDP + Thioredoxin disulfide + H2O <=> Thioredoxin + CDP (R02024, EC 1.17.4.1). Catalysed by ribonucleoside-diphosphate reductase alpha chain: A1C_03480; ribonucleoside-diphosphate reductase beta chain: nrdF.
Step 6: dCDP <=> dCTP. ATP + dCDP <=> ADP + dCTP (R02326, EC 2.7.4.6). Catalysed by nucleoside-diphosphate kinase: ndk.
Step 7: New starting compound: UDP => dUDP. Reaction R02018 (A1C_03480, nrdF), as in step 1 of module M00938.
Step 8: dUDP <=> dUTP. Reaction R02331 (ndk), as in step 2 of module M00938.

Pyrimidine ribonucleotide biosynthesis, UMP => UDP/UTP,CDP/CTP (module M00052, partly present):
Step 1: UMP <=> UDP. ATP + UMP <=> ADP + UDP (R00158, EC 2.7.4.22). Catalysed by uridylate kinase: pyrH (A1C_01095).
Step 2: UDP <=> UTP. ATP + UDP <=> ADP + UTP (R00156, EC 2.7.4.6). Catalysed by nucleoside-diphosphate kinase: ndk.
Step 3: UTP => CTP. Reaction R00571 or R00573. No gene is listed for this step.
Step 4: CTP <=> CDP. ATP + CDP <=> ADP + CTP (R00570, EC 2.7.4.6). Catalysed by nucleoside-diphosphate kinase: ndk.

Further reactions:
  dUMP => dUDP. ATP + dUMP <=> ADP + dUDP (R02098, EC 2.7.4.9). Catalysed by dTMP kinase: tdk.
  dTTP => dTMP. dTTP + H2O <=> dTMP + Diphosphate (R11323, EC 3.6.1.-). Catalysed by nucleoside triphosphate pyrophosphatase: A1C_06305.
  UTP => UMP. UTP + H2O <=> UMP + Diphosphate (R00662, EC 3.6.1.-). Catalysed by nucleoside triphosphate pyrophosphatase: A1C_06305.
  CTP => CMP. CTP + H2O <=> CMP + Diphosphate (R00515, EC 3.6.1.-). Catalysed by nucleoside triphosphate pyrophosphatase: A1C_06305.
  CMP <=> CDP. ATP + CMP <=> ADP + CDP (R00512, EC 2.7.4.25). Catalysed by CMP/dCMP kinase: cmk (A1C_04245).
  dCMP <=> dCDP. ATP + dCMP <=> ADP + dCDP (R01665, EC 2.7.4.25). Catalysed by CMP/dCMP kinase: cmk.
  2'-Deoxy-5-hydroxymethylcytidine-5'-diphosphate => 2'-Deoxy-5-hydroxymethylcytidine-5'-triphosphate. 2'-Deoxy-5-hydroxymethylcytidine-5'-diphosphate + ATP <=> 2'-Deoxy-5-hydroxymethylcytidine-5'-triphosphate + ADP (R00139, EC 2.7.4.6). Catalysed by nucleoside-diphosphate kinase: ndk.
  dCTP => dUTP. dCTP + H2O <=> dUTP + Ammonia (R02325, EC 3.5.4.13). Catalysed by dCTP deaminase: dcd (A1C_00540).

Modules complete in this genome:
  Deoxyribonucleotide biosynthesis, ADP/GDP/CDP/UDP => dATP/dGTP/dCTP/dUTP (M00053)
  Pyrimidine deoxyribonucleotide biosynthesis, UDP => dTTP (M00938)
